RNA processing > RNA 3'-end processing > mRNA polyadenylation > poly(A) RNA polymerase activity > poly(A) RNA polymerase regulatory protein
Ananas comosus, MapMan bin assignment (PLAZA 5.0)

Identifier: 16.3.1.1.2
Parent bin: RNA processing > RNA 3'-end processing > mRNA polyadenylation > poly(A) RNA polymerase activity

Genes assigned to this bin (4):
- Aco001234
- Aco012886
- Aco025887
- LOC109711148 (polyadenylate-binding protein 2-like)
